Organism: Chara braunii
Source: MapMan bin assignment (PLAZA 5.0)

Genes assigned to this bin (1):
- CBR_g25968

MapMan bin: Cytoskeleton organisation > nuclear dynamics > nuclear envelope to cytoskeleton bridging > actin cytoskeleton connecting factor (SINE)
Identifier: 20.4.1.1
Parent bin: Cytoskeleton organisation > nuclear dynamics > nuclear envelope to cytoskeleton bridging
